Carbon fixation pathways in prokaryotes in Pseudomonas silesiensis
Subsystem of 1853130.6 (emmamglass/ProbioticsAndWomensHealth), a genome-scale metabolic model of Pseudomonas silesiensis. It holds 3 reactions and 4 genes.
The model file names no subsystems; reactions are grouped by the subsystem or pathway that their identifiers have in BiGG, VMH, KEGG or MetaCyc, so a group may be only a fragment of its pathway.
Identifiers like mva:Mvan_0531 are KEGG genes, often of other species, which seem to stand in for this genome's matching genes.

reaction | equation | compartment | EC | gene rule | PMID
rxn16142_c: (3S)-citramalyl-CoA hydro-lyase (mesaconyl-C4-CoA-forming) | (E)-3-carboxybut-2-enoyl-CoA + H2O <-> L-Citramalyl-CoA | cytosol | 4.2.1.153 | mva:Mvan_0531 | -
rxn00286_c: Succinyl-Coa:Malate Coa-Transferase | Succinyl-CoA + L-Malate <-> Malyl-CoA + Succinate | cytosol | 2.8.3.-, 2.8.3.22 | cau:Caur_0178 | -
rxn35427_c: Propanoyl-Coa:Nadp+ 2-Oxidoreductase, Nucleus | NADP + Propionyl-CoA <-> NADPH + H+ + Acrylyl-CoA | cytosol | 1.3.1.-, 1.3.1.84 | mbd:MEBOL_000911 or pses:PSCI_5565 | -